A KEGG organism pathway
Organism: Cellulosilyticum sp. WCF-2 (Prokaryotes > Bacteria > Clostridia > Cellulosilyticum)
Genes are placed on KEGG's reference pathway by orthology. The organism may not use every step.

## Genes
* EKH84_19640: glycoside hydrolase family 2 protein [K01190; EC 3.2.1.23]
* EKH84_04585: beta-galactosidase [K01190; EC 3.2.1.23]
* EKH84_04590: beta-galactosidase small subunit [K01190; EC 3.2.1.23]
* EKH84_19510: beta-N-acetylhexosaminidase [K12373; EC 3.2.1.52]
* EKH84_18555: glycoside hydrolase family 2 protein [K01192; EC 3.2.1.25]
* EKH84_07755: glycoside hydrolase family 95 protein [K15923; EC 3.2.1.51]

Name of this pathway: Other glycan degradation - Cellulosilyticum sp. WCF-2
KEGG pathway cew00511
Class: Metabolism > Glycan biosynthesis and metabolism
